Organism: Tsuneonella suprasediminis. Proteins placed by automatic annotation (unreviewed entries).

Sub-pathway: pyridoxal 5'-phosphate from pyridoxine 5'-phosphate
Step 1 of 1: pyridoxal 5'-phosphate synthase (EC 1.4.3.5). Genes: pdxH (D6858_14750, A0A419QY23)
  pyridoxine 5'-phosphate + O2 = pyridoxal 5'-phosphate + H2O2 [RHEA:15149]
  pyridoxamine 5'-phosphate + O2 + H2O = pyridoxal 5'-phosphate + H2O2 + NH4(+) [RHEA:15817]

Pathway: pyridoxal 5'-phosphate salvage (cofactor metabolism) in Tsuneonella suprasediminis.
